Urea degradation in Trichormus variabilis SAG 1403-4b

Class: Nitrogen metabolism. Proteins placed by automatic annotation (unreviewed entries).

Sub-pathway: CO(2) and NH(3) from urea (urease route)
Step 1 of 1: urease (EC 3.5.1.5). Genes: ureB (DSM107003_23520, A0A3S1AA76), ureA (DSM107003_23480, A0A3S1C4N0), ureC (DSM107003_23530, A0A433UT39)
  urea + 2 H2O + H(+) = hydrogencarbonate + 2 NH4(+) [RHEA:20557]
